Alpha-ribazole biosynthesis in Proteiniphilum saccharofermentans

Class: Nucleoside biosynthesis. Proteins placed by automatic annotation (unreviewed entries).

Sub-pathway: alpha-ribazole from 5,6-dimethylbenzimidazole
Step 1 of 2: nicotinate-nucleotide--dimethylbenzimidazole phosphoribosyltransferase (EC 2.4.2.21). Genes: cobT (PSM36_1125, A0A1R3SYF8)
  5,6-dimethylbenzimidazole + nicotinate beta-D-ribonucleotide = alpha-ribazole 5'-phosphate + nicotinate + H(+) [RHEA:11196]
